MapMan bin: RNA processing > RNA export > TREX/THO ribonucleoparticle (RNP) trafficking complex > THO subcomplex > component THOC5
Species: Lotus japonicus
Database: MapMan bin assignment (MapMan store resource 543)
Identifier: 16.3.2.1.4
Parent bin: RNA processing > RNA export > TREX/THO ribonucleoparticle (RNP) trafficking complex > THO subcomplex

Genes assigned to this bin (1):
- lotjagi1g1v0355500
